Glyoxylate cycle in Peteryoungia ipomoeae

Class: Carbohydrate metabolism. Proteins placed by automatic annotation (unreviewed entries).

Sub-pathway: (S)-malate from isocitrate
Step 2 of 2: malate synthase (EC 2.3.3.9). Genes: glcB (FAA97_12455, A0A4S8NWU6)
  glyoxylate + acetyl-CoA + H2O = (S)-malate + CoA + H(+) [RHEA:18181]
